DTTP biosynthesis in Streptomyces pratensis ATCC 33331

Class: Pyrimidine metabolism. Proteins placed by automatic annotation (unreviewed entries).

Member: thymidylate synthase (FAD) (EC 2.1.1.148). Genes: thyX (Sfla_1607, A0A8D4BG52)
  dUMP + (6R)-5,10-methylene-5,6,7,8-tetrahydrofolate + NADPH + H(+) = dTMP + (6S)-5,6,7,8-tetrahydrofolate + NADP(+) [RHEA:29043]
